Pathway: Pentose phosphate pathway - Candidiatus Paracoxiella cheracis
KEGG pathway cchr00030
Organism: Candidiatus Paracoxiella cheracis (Prokaryotes > Bacteria > other Gammaproteobacteria > Paracoxiella)
Projected from a reference pathway through KEGG orthologs, so not all of it need apply to this organism.
Only part of this genome's gene assignments is listed here.
Class: Metabolism > Carbohydrate metabolism

Pentose phosphate pathway (Pentose phosphate cycle) (module M00004, partly present):
1) beta-D-Glucose 6-phosphate => D-Glucono-1,5-lactone 6-phosphate. Reaction R02736 or R10907.
2) D-Glucono-1,5-lactone 6-phosphate => 6-Phospho-D-gluconate. Reaction R02035.
3) 6-Phospho-D-gluconate => D-Ribulose 5-phosphate. Reaction R01528 or R10221.
4) D-Ribulose 5-phosphate <=> D-Xylulose 5-phosphate (R01529, EC 5.1.3.1). Catalysed by ribulose-phosphate 3-epimerase: rpe (ACJMKR_00540).
5) From the product of step 3: D-Ribulose 5-phosphate <=> D-Ribose 5-phosphate. D-Ribose 5-phosphate <=> D-Ribulose 5-phosphate (R01056, EC 5.3.1.6). Catalysed by ribose 5-phosphate isomerase A: rpiA (ACJMKR_00330).
6) D-Ribose 5-phosphate + D-Xylulose 5-phosphate <=> Sedoheptulose 7-phosphate + D-Glyceraldehyde 3-phosphate. Sedoheptulose 7-phosphate + D-Glyceraldehyde 3-phosphate <=> D-Ribose 5-phosphate + D-Xylulose 5-phosphate (R01641, EC 2.2.1.1). Catalysed by transketolase: tkt (ACJMKR_00875).
7) Sedoheptulose 7-phosphate + D-Glyceraldehyde 3-phosphate <=> D-Erythrose 4-phosphate + D-Fructose 6-phosphate. Reaction R08575.
8) D-Erythrose 4-phosphate + D-Xylulose 5-phosphate <=> D-Fructose 6-phosphate + D-Glyceraldehyde 3-phosphate. D-Fructose 6-phosphate + D-Glyceraldehyde 3-phosphate <=> D-Erythrose 4-phosphate + D-Xylulose 5-phosphate (R01067, EC 2.2.1.1). Catalysed by transketolase: tkt.
9) D-Fructose 6-phosphate <=> alpha-D-Glucose 6-phosphate. alpha-D-Glucose 6-phosphate <=> D-Fructose 6-phosphate (R13199, EC 5.3.1.9). Catalysed by glucose-6-phosphate isomerase: pgi (ACJMKR_07465).
10) alpha-D-Glucose 6-phosphate <=> beta-D-Glucose 6-phosphate (R02739, EC 5.3.1.9). Catalysed by glucose-6-phosphate isomerase: pgi.

Formaldehyde assimilation, ribulose monophosphate pathway (module M00345, partly present):
1) D-Ribulose 5-phosphate + Formaldehyde <=> D-arabino-Hex-3-ulose 6-phosphate. Reaction R05338.
2) D-arabino-Hex-3-ulose 6-phosphate <=> D-Fructose 6-phosphate. Reaction R05339.
3) D-Fructose 6-phosphate => D-Fructose 1,6-bisphosphate. ATP + D-Fructose 6-phosphate <=> ADP + D-Fructose 1,6-bisphosphate (R00756, EC 2.7.1.11). Catalysed by ATP-dependent phosphofructokinase / diphosphate-dependent phosphofructokinase: ACJMKR_03430.
4) D-Fructose 1,6-bisphosphate <=> D-Glyceraldehyde 3-phosphate. D-Fructose 1,6-bisphosphate <=> Glycerone phosphate + D-Glyceraldehyde 3-phosphate (R01068, EC 4.1.2.13). Catalysed by fructose 1,6-bisphosphate aldolase/phosphatase: ACJMKR_08140; fructose-bisphosphate aldolase, class II: fba (ACJMKR_00905).

Further reactions:
* 2-Dehydro-3-deoxy-6-phospho-D-gluconate <=> D-Glyceraldehyde 3-phosphate + Pyruvate (R05605, EC 4.1.2.14). Catalysed by 2-dehydro-3-deoxyphosphogluconate aldolase / (4S)-4-hydroxy-2-oxoglutarate aldolase: eda (ACJMKR_03405).
* D-Fructose 6-phosphate <=> D-Fructose 1,6-bisphosphate. Diphosphate + D-Fructose 6-phosphate <=> Orthophosphate + D-Fructose 1,6-bisphosphate (R00764, EC 2.7.1.90). Catalysed by ATP-dependent phosphofructokinase / diphosphate-dependent phosphofructokinase: ACJMKR_03430.
* D-Fructose 1,6-bisphosphate => D-Fructose 6-phosphate. D-Fructose 1,6-bisphosphate + H2O <=> D-Fructose 6-phosphate + Orthophosphate (R00762, EC 3.1.3.11). Catalysed by fructose 1,6-bisphosphate aldolase/phosphatase: ACJMKR_08140.
* alpha-D-Glucose 6-phosphate <=> beta-D-Fructose 6-phosphate (R02740, EC 5.3.1.9). Catalysed by glucose-6-phosphate isomerase: pgi.
* 2-Deoxy-D-ribose 5-phosphate <=> D-Glyceraldehyde 3-phosphate. 2-Deoxy-D-ribose 5-phosphate <=> D-Glyceraldehyde 3-phosphate + Acetaldehyde (R01066, EC 4.1.2.4). Catalysed by deoxyribose-phosphate aldolase: deoC (ACJMKR_00465).
